Purine synthesis in Granulicatella elegans ATCC 700633
Subsystem of AGORA2 Granulicatella elegans ATCC 700633, a genome-scale metabolic model of Granulicatella elegans ATCC 700633, version 2.01. It holds 4 reactions and 3 genes.
Reactions are grouped by the subsystem they have in other AGORA2 strains.

1. adenylsuccinate lyase, EC 4.3.2.2
   N6-(1,2-Dicarboxyethyl)-AMP ⇌ AMP + Fumarate  (cytoplasm)
   Genes: 626369.3.peg.443

2. adenylosuccinate lyase, EC 4.3.2.2
   (S)-2-[5-Amino-1-(5-phospho-D-ribosyl)imidazole-4-carboxamido]succinate ⇌ 5-Amino-1-(5-Phospho-D-ribosyl)imidazole-4-carboxamide + Fumarate  (cytoplasm)
   Genes: 626369.3.peg.443

3. phosphoribosylaminoimidazole synthase, EC 6.3.3.1
   ATP + 2-(Formamido)-N1-(5-phospho-D-ribosyl)acetamidine → ADP + 5-amino-1-(5-phospho-D-ribosyl)imidazole + 2 proton + hydrogenphosphate  (cytoplasm)
   Genes: 626369.3.443_11.peg

4. Phosphoribosylaminoimidazole carboxylase, EC 4.1.1.21
   5-amino-1-(5-phospho-D-ribosyl)imidazole + ATP + Bicarbonate → 5-amino-1-(5-phospho-D-ribosyl)imidazole-4-carboxylate + ADP + proton + hydrogenphosphate  (cytoplasm)
   Genes: 626369.3.1339_9.peg

Genes: 626369.3.peg.443, 626369.3.1339_9.peg, 626369.3.443_11.peg